Threonine and Lysine Metabolism in Vibrio natriegens NBRC 15636 = ATCC 14048 = DSM 759
Subsystem of model_VN_M9_vio-o2 (27410/group-assignment-2021-group_1_vibrio_natriegens_2021), a genome-scale metabolic model of Vibrio natriegens NBRC 15636 = ATCC 14048 = DSM 759. It holds 13 reactions and 19 genes.
The model file names no subsystems; reactions are grouped by the subsystem or pathway that their identifiers have in BiGG, VMH, KEGG or MetaCyc, so a group may be only a fragment of its pathway.

1. Aspartate kinase, EC 2.7.2.4
   L-Aspartate + ATP <=> 4-Phospho-L-aspartate + ADP  (cytosol)
   Genes: WP_014231961.1 or WP_020333960.1 or WP_020334525.1 or WP_020334621.1 or WP_020335910.1

2. Aspartate-semialdehyde dehydrogenase, EC 1.2.1.11
   L-Aspartate 4-semialdehyde + NADP+ + Phosphate <=> 4-Phospho-L-aspartate + H+ + NADPH  (cytosol)
   Genes: WP_014232557.1 or WP_020334567.1

3. L-allo-threonine dehydrogenase, EC 1.1.1.381
   L-Allo-threonine + NADP+ <=> L-2-Amino-3-oxobutanoate + H+ + NADPH  (cytosol)
   Genes: WP_020334192.1 or WP_020335010.1

4. Homoserine dehydrogenase (NADPH), EC 1.1.1.3
   L-Homoserine + NADP+ <=> L-Aspartate 4-semialdehyde + H+ + NADPH  (cytosol)
   Genes: WP_020334621.1 or WP_020335910.1

5. Dihydrodipicolinate synthase
   L-Aspartate 4-semialdehyde + Pyruvate => 2,3-Dihydrodipicolinate + H+ + 2 H2O  (cytosol)
   Genes: WP_020333621.1 or WP_020333881.1

6. Dihydrodipicolinate reductase (NADPH), EC 1.3.1.26
   2,3-Dihydrodipicolinate + H+ + NADPH => NADP+ + 2,3,4,5-Tetrahydrodipicolinate  (cytosol)
   Genes: WP_020335893.1

7. Tetrahydrodipicolinate succinylase, EC 2.3.1.117
   H2O + Succinyl-CoA + 2,3,4,5-Tetrahydrodipicolinate => CoA + N-Succinyl-2-L-amino-6-oxoheptanedioate  (cytosol)
   Genes: WP_014232822.1

8. Succinyldiaminopimelate transaminase, EC 2.6.1.17
   2-Oxoglutarate + N-Succinyl-LL-2,6-diaminoheptanedioate <=> L-Glutamate + N-Succinyl-2-L-amino-6-oxoheptanedioate  (cytosol)
   Genes: WP_014233192.1

9. Homoserine kinase, EC 2.7.1.39
   ATP + L-Homoserine => ADP + H+ + O-Phospho-L-homoserine  (cytosol)
   Genes: WP_020335911.1

10. Threonine synthase, EC 4.2.3.1
   H2O + O-Phospho-L-homoserine => Phosphate + L-Threonine  (cytosol)
   Genes: WP_020335912.1

11. Succinyl-diaminopimelate desuccinylase, EC 3.5.1.18
   H2O + N-Succinyl-LL-2,6-diaminoheptanedioate => LL-2,6-Diaminoheptanedioate + Succinate  (cytosol)
   Genes: WP_020333618.1

12. Diaminopimelate epimerase, EC 5.1.1.7
   LL-2,6-Diaminoheptanedioate <=> Meso-2,6-Diaminoheptanedioate  (cytosol)
   Genes: WP_020334060.1

13. Diaminopimelate decarboxylase, EC 4.1.1.20
   Meso-2,6-Diaminoheptanedioate + H+ => CO2 + L-Lysine  (cytosol)
   Genes: WP_020334062.1